Pathway: Chloroalkane and chloroalkene degradation - Aurantimicrobium photophilum
KEGG pathway aum00625
Organism: Aurantimicrobium photophilum (Prokaryotes > Bacteria > Actinomycetota > Aurantimicrobium)
Projected from a reference pathway through KEGG orthologs, so not all of it need apply to this organism.
Class: Metabolism > Xenobiotics biodegradation and metabolism

Reactions
- Chloroacetaldehyde => Chloroacetic acid. Chloroacetaldehyde + NAD+ + H2O <=> Chloroacetic acid + NADH + H+ (R05286, EC 1.2.1.3). Catalysed by aldehyde dehydrogenase (NAD+): AURMO_01525, AURMO_01136, AURMO_01298.
- trans-3-Chloroallyl aldehyde => trans-3-Chloroacrylic acid. trans-3-Chloroallyl aldehyde + H2O <=> trans-3-Chloroacrylic acid + 2 H+ (R05237, EC 1.2.1.3). Catalysed by aldehyde dehydrogenase (NAD+): AURMO_01525, AURMO_01136, AURMO_01298.
- cis-3-Chloroallyl aldehyde => cis-3-Chloroacrylic acid. cis-3-Chloroallyl aldehyde + H2O <=> cis-3-Chloroacrylic acid + 2 H+ (R05238, EC 1.2.1.3). Catalysed by aldehyde dehydrogenase (NAD+): AURMO_01525, AURMO_01136, AURMO_01298.
